A KEGG organism pathway
Organism: Jejuibacter calystegiae (Prokaryotes > Bacteria > Enterobacteria > Jejuibacter)
Projected from a reference pathway through KEGG orthologs, so not all of it need apply to this organism.

Reaction sequence 1
Step 1: Pyruvate + Thiamin diphosphate => 2-(alpha-Hydroxyethyl)thiamine diphosphate. Pyruvate + Thiamin diphosphate <=> 2-(alpha-Hydroxyethyl)thiamine diphosphate + CO2 (R00014, EC 1.2.4.1). Catalysed by pyruvate dehydrogenase E1 component: aceE (FEM41_09630).
Step 2: 2-(alpha-Hydroxyethyl)thiamine diphosphate + Enzyme N6-(lipoyl)lysine <=> [Dihydrolipoyllysine-residue acetyltransferase] S-acetyldihydrolipoyllysine + Thiamin diphosphate (R03270, EC 1.2.4.1). Catalysed by pyruvate dehydrogenase E1 component: aceE.
Step 3: [Dihydrolipoyllysine-residue acetyltransferase] S-acetyldihydrolipoyllysine <=> Acetyl-CoA + Enzyme N6-(dihydrolipoyl)lysine. Acetyl-CoA + Enzyme N6-(dihydrolipoyl)lysine <=> CoA + [Dihydrolipoyllysine-residue acetyltransferase] S-acetyldihydrolipoyllysine (R02569, EC 2.3.1.12). Catalysed by pyruvate dehydrogenase E2 component (dihydrolipoyllysine-residue acetyltransferase): aceF (FEM41_09635).
Alternative to steps 1-3: Pyruvate => Acetyl-CoA. Pyruvate + CoA + NAD+ <=> Acetyl-CoA + CO2 + NADH + H+ (R00209, EC 1.2.1.104). Catalysed by pyruvate dehydrogenase E1 component: aceE; dihydrolipoyl dehydrogenase: lpdA (FEM41_09640); pyruvate dehydrogenase E2 component (dihydrolipoyllysine-residue acetyltransferase): aceF. Alternatively: 2 Reduced ferredoxin + Acetyl-CoA + CO2 + 2 H+ <=> 2 Oxidized ferredoxin + Pyruvate + CoA (R01196, EC 1.2.7.1). Catalysed by pyruvate-ferredoxin/flavodoxin oxidoreductase: nifJ (FEM41_14980), nifJ (FEM41_18630). Alternatively: Pyruvate + CoA + Oxidized flavodoxin <=> Acetyl-CoA + CO2 + Reduced flavodoxin (R10866, EC 1.2.8.1). Catalysed by pyruvate-ferredoxin/flavodoxin oxidoreductase: nifJ.
Step 4: Enzyme N6-(dihydrolipoyl)lysine <=> Enzyme N6-(lipoyl)lysine. Enzyme N6-(dihydrolipoyl)lysine + NAD+ <=> Enzyme N6-(lipoyl)lysine + NADH + H+ (R07618, EC 1.8.1.4). Catalysed by dihydrolipoyl dehydrogenase: lpdA.

Reaction sequence 2
Step 1: Acetyl-CoA <=> Acetyl phosphate. Acetyl-CoA + Orthophosphate <=> CoA + Acetyl phosphate (R00230, EC 2.3.1.8). Catalysed by phosphate acetyltransferase: FEM41_22390; putative phosphotransacetylase: pduL (FEM41_20695).
Step 2: Acetyl phosphate <=> Acetate. ATP + Acetate <=> ADP + Acetyl phosphate (R00315, EC 2.7.2.1). Catalysed by acetate kinase: FEM41_22385.

Reaction sequence 3
Step 1: Phosphoenolpyruvate + CO2 => Oxaloacetate. Orthophosphate + Oxaloacetate <=> H2O + Phosphoenolpyruvate + CO2 (R00345, EC 4.1.1.31). Catalysed by phosphoenolpyruvate carboxylase: FEM41_06390.
Step 2: Oxaloacetate <=> (S)-Malate. (S)-Malate + NAD+ <=> Oxaloacetate + NADH + H+ (R00342, EC 1.1.1.37). Catalysed by malate dehydrogenase: mdh (FEM41_02990).

Further reactions
(S)-Malate <=> Pyruvate + CO2. (S)-Malate + NADP+ <=> Pyruvate + CO2 + NADPH + H+ (R00216, EC 1.1.1.40). Catalysed by malate dehydrogenase (oxaloacetate-decarboxylating)(NADP+): FEM41_23070.
Pyruvate <=> Phosphoenolpyruvate. ATP + Pyruvate + H2O <=> AMP + Phosphoenolpyruvate + Orthophosphate (R00199, EC 2.7.9.2). Catalysed by pyruvate, water dikinase: ppsA (FEM41_16225).
Phosphoenolpyruvate => Pyruvate. ATP + Pyruvate <=> ADP + Phosphoenolpyruvate (R00200, EC 2.7.1.40). Catalysed by pyruvate kinase: pykF (FEM41_16325), pyk (FEM41_20325).
Acetyl phosphate => Acetate. Acetyl phosphate + H2O <=> Acetate + Orthophosphate (R00317, EC 3.6.1.7). Catalysed by acylphosphatase: FEM41_14630.
Acetyl-CoA + Formate <=> Pyruvate. Acetyl-CoA + Formate <=> CoA + Pyruvate (R00212, EC 2.3.1.54). Catalysed by formate C-acetyltransferase: pflB (FEM41_14350).
Acetate <=> Acetyl adenylate. ATP + Acetate <=> Diphosphate + Acetyl adenylate (R00316, EC 6.2.1.1). Catalysed by acetyl-CoA synthetase: acs (FEM41_07400).
Acetyl adenylate <=> Acetyl-CoA. Acetyl adenylate + CoA <=> AMP + Acetyl-CoA (R00236, EC 6.2.1.1). Catalysed by acetyl-CoA synthetase: acs.
Acetyl-CoA => Acetoacetyl-CoA. 2 Acetyl-CoA <=> CoA + Acetoacetyl-CoA (R00238, EC 2.3.1.9). Catalysed by acetyl-CoA C-acetyltransferase: FEM41_00595, FEM41_05190, FEM41_05295.
Pyruvate => Acetate. Pyruvate + Ubiquinone + H2O <=> Acetate + Ubiquinol + CO2 (R03145, EC 1.2.5.1). Catalysed by pyruvate dehydrogenase (quinone): poxB (FEM41_14210).
Acetyl-CoA => Malonyl-CoA. ATP + Acetyl-CoA + HCO3- <=> ADP + Orthophosphate + Malonyl-CoA (R00742, EC 6.4.1.2). Catalysed by acetyl-CoA carboxylase, biotin carboxylase subunit: accC (FEM41_03100); acetyl-CoA carboxylase carboxyl transferase subunit alpha: accA (FEM41_10080); acetyl-CoA carboxylase carboxyl transferase subunit beta: accD (FEM41_22530); acetyl-CoA carboxylase biotin carboxyl carrier protein: accB (FEM41_03095); acetyl-CoA/propionyl-CoA/long-chain acyl-CoA carboxylase, biotin carboxylase, biotin carboxyl carrier protein: FEM41_17735.
Acetyl-CoA <=> Acetate. Acetyl-CoA + Propanoate <=> Acetate + Propanoyl-CoA (R00928, EC 2.8.3.1). Catalysed by propionate CoA-transferase: FEM41_05180.
Acetyl-CoA => alpha-Isopropylmalate. alpha-Isopropylmalate + CoA <=> Acetyl-CoA + 3-Methyl-2-oxobutanoic acid + H2O (R01213, EC 2.3.3.13). Catalysed by 2-isopropylmalate synthase: leuA (FEM41_09440).
Pyruvate <=> (R)-Lactate. (R)-Lactate + Quinone <=> Pyruvate + Hydroquinone (R11591, EC 1.1.5.12). Catalysed by D-lactate dehydrogenase (quinone): FEM41_21835.
(R)-Lactate <=> Pyruvate. (R)-Lactate + NAD+ <=> Pyruvate + NADH + H+ (R00704, EC 1.1.1.28). Catalysed by D-lactate dehydrogenase (quinone): FEM41_21835; D-lactate dehydrogenase: FEM41_18615.
Oxaloacetate <=> Phosphoenolpyruvate. ATP + Oxaloacetate <=> ADP + Phosphoenolpyruvate + CO2 (R00341, EC 4.1.1.49). Catalysed by phosphoenolpyruvate carboxykinase (ATP): pckA (FEM41_03665).
Phosphoenolpyruvate => Pyruvate. Nucleoside triphosphate + Pyruvate <=> NDP + Phosphoenolpyruvate (R02320, EC 2.7.1.40). Catalysed by pyruvate kinase: pykF, pyk.
(S)-Malate <=> Fumarate. (S)-Malate <=> Fumarate + H2O (R01082, EC 4.2.1.2). Catalysed by fumarate hydratase, class I: FEM41_08615, FEM41_16650; fumarate hydratase, class II: fumC (FEM41_16655).
Fumarate => Succinate. Quinone + Succinate <=> Hydroquinone + Fumarate (R02164, EC 1.3.5.1). Catalysed by succinate dehydrogenase flavoprotein subunit: frdA (FEM41_07785); succinate dehydrogenase iron-sulfur subunit: FEM41_07780; succinate dehydrogenase subunit C: frdC (FEM41_07775); succinate dehydrogenase subunit D: frdD (FEM41_07770).
(S)-Malate <=> Oxaloacetate. (S)-Malate + FAD <=> Oxaloacetate + FADH2 (R01257, EC 1.1.5.4). Catalysed by malate dehydrogenase (quinone): mqo (FEM41_01600), mqo (FEM41_22065).
(S)-Lactate => Pyruvate. (S)-Lactate + 2 Ferricytochrome c <=> Pyruvate + 2 Ferrocytochrome c + 2 H+ (R00196, EC 1.1.2.3). Catalysed by L-lactate dehydrogenase (cytochrome): FEM41_12735.
Ethanol <=> Acetaldehyde. Ethanol + NADP+ <=> Acetaldehyde + NADPH + H+ (R00746, EC 1.1.1.2). Catalysed by alcohol/geraniol dehydrogenase (NADP+): FEM41_08430; alcohol dehydrogenase (NADP+): FEM41_01535, FEM41_05025.
Acetaldehyde <=> Acetyl-CoA. Acetaldehyde + CoA + NAD+ <=> Acetyl-CoA + NADH + H+ (R00228, EC 1.2.1.10). Catalysed by acetaldehyde dehydrogenase (acetylating): FEM41_20665; acetaldehyde dehydrogenase / alcohol dehydrogenase: adhE (FEM41_19125).
Acetaldehyde <=> Acetate. Acetaldehyde + NADP+ + H2O <=> Acetate + NADPH + H+ (R00711, EC 1.2.1.-). Catalysed by aldehyde dehydrogenase: FEM41_04570.
Ethanol <=> Acetaldehyde. Ethanol + NAD+ <=> Acetaldehyde + NADH + H+ (R00754, EC 1.1.1.1). Catalysed by S-(hydroxymethyl)glutathione dehydrogenase / alcohol dehydrogenase: FEM41_18390; acetaldehyde dehydrogenase / alcohol dehydrogenase: adhE; alcohol dehydrogenase, propanol-preferring: adhP (FEM41_10740); alcohol dehydrogenase: yiaY (FEM41_04575), fucO (FEM41_04660).
(R)-S-Lactoylglutathione => (R)-Lactate. (R)-S-Lactoylglutathione + H2O <=> Glutathione + (R)-Lactate (R01736, EC 3.1.2.6). Catalysed by hydroxyacylglutathione hydrolase: gloB (FEM41_10290), FEM41_14465.
(R)-Lactaldehyde <=> Methylglyoxal. (R)-Lactaldehyde + NAD+ <=> Methylglyoxal + NADH + H+ (R02527, EC 1.1.1.79). Catalysed by glyoxylate/hydroxypyruvate reductase: ghrA (FEM41_15260).
Methylglyoxal => Pyruvate. Methylglyoxal + NAD+ + H2O <=> Pyruvate + NADH + H+ (R00203, EC 1.2.1.22). Catalysed by lactaldehyde dehydrogenase / glycolaldehyde dehydrogenase: aldA (FEM41_18445).
(S)-Lactaldehyde => (S)-Lactate. (S)-Lactaldehyde + NAD+ + H2O <=> (S)-Lactate + NADH + H+ (R01446, EC 1.2.1.22). Catalysed by lactaldehyde dehydrogenase / glycolaldehyde dehydrogenase: aldA.
(R)-S-Lactoylglutathione <=> Methylglyoxal. (R)-S-Lactoylglutathione <=> Glutathione + Methylglyoxal (R02530, EC 4.4.1.5). Catalysed by lactoylglutathione lyase: gloA (FEM41_16460).

Other genes on the map
ghrB (FEM41_04445): glyoxylate/hydroxypyruvate reductase GhrB [K00090; EC 1.1.1.79, 1.1.1.81, 1.1.1.215]
FEM41_19575: fumarylacetoacetate hydrolase family protein [K29029; EC 5.3.2.2]

Compounds on the reference map, across all species
Pyruvate; Acetyl-CoA; Acetate; Oxaloacetate; Succinate; Formate; Thiamin diphosphate; Phosphoenolpyruvate; Malonyl-CoA; Acetaldehyde; Fumarate; (S)-Malate; (S)-Lactate; Acetyl phosphate; (R)-Lactate; Acetoacetyl-CoA; (S)-Lactaldehyde; Ethanol; Methylglyoxal; (R)-Lactaldehyde; (R)-2-Hydroxybutane-1,2,4-tricarboxylate; (R)-2-Ethylmalate; alpha-Isopropylmalate; Acetylenedicarboxylate; (R)-S-Lactoylglutathione; 2-Hydroxyethylenedicarboxylate; 2-(alpha-Hydroxyethyl)thiamine diphosphate; Acetyl adenylate; 2-Propylmalate; Enzyme N6-(lipoyl)lysine; Enzyme N6-(dihydrolipoyl)lysine; [Dihydrolipoyllysine-residue acetyltransferase] S-acetyldihydrolipoyllysine

This pathway is Pyruvate metabolism - Jejuibacter calystegiae.
KEGG pathway izh00620
Class: Metabolism > Carbohydrate metabolism

Modules complete in this genome
Phosphate acetyltransferase-acetate kinase pathway, acetyl-CoA => acetate (M00579)
CAM (Crassulacean acid metabolism), dark (M00168)
Pyruvate oxidation, pyruvate => acetyl-CoA (M00307)

Related pathways
Glycolysis / Gluconeogenesis; Citrate cycle (TCA cycle); Fatty acid biosynthesis; Alanine, aspartate and glutamate metabolism; Glycine, serine and threonine metabolism; Valine, leucine and isoleucine biosynthesis; Lysine biosynthesis; Glyoxylate and dicarboxylate metabolism; Propanoate metabolism; Butanoate metabolism; Nicotinate and nicotinamide metabolism
